Pathway: Cyanoamino acid metabolism - Streptomyces cadmiisoli
KEGG pathway scad00460
Organism: Streptomyces cadmiisoli (Prokaryotes > Bacteria > Actinomycetota > Streptomyces)
Genes are placed on KEGG's reference pathway by orthology. The organism may not use every step.
Class: Metabolism > Metabolism of other amino acids

Reactions
Formamide => Ammonia. Formamide + H2O <=> Formate + Ammonia (R00524, EC 3.5.1.49). Catalysed by formamidase: DN051_23155.
alpha-Aminopropiononitrile => Alanine. alpha-Aminopropiononitrile + 2 H2O <=> Alanine + Ammonia (R03542, EC 3.5.5.1). Catalysed by nitrilase: DN051_42735.
gamma-Amino-gamma-cyanobutanoate => Glutamate. gamma-Amino-gamma-cyanobutanoate + 2 H2O <=> Glutamate + Ammonia (R01887, EC 3.5.5.1). Catalysed by nitrilase: DN051_42735.
3-Cyano-L-alanine => gamma-Glutamyl-beta-cyanoalanine. 3-Cyano-L-alanine + L-Glutamate <=> gamma-Glutamyl-beta-cyanoalanine + H2O (R03970, EC 2.3.2.2). Catalysed by gamma-glutamyltranspeptidase / glutathione hydrolase: DN051_09725, ggt (DN051_09835).
3-Aminopropiononitrile => gamma-Glutamyl-beta-aminopropiononitrile. 3-Aminopropiononitrile + L-Glutamate <=> gamma-Glutamyl-beta-aminopropiononitrile + H2O (R03971, EC 2.3.2.2). Catalysed by gamma-glutamyltranspeptidase / glutathione hydrolase: DN051_09725, ggt.
Dhurrin => (S)-4-Hydroxymandelonitrile. Dhurrin + H2O <=> (S)-4-Hydroxymandelonitrile + beta-D-Glucose (R10035, EC 3.2.1.21). Catalysed by beta-glucosidase: DN051_01280, DN051_26450; beta-glucosidase: DN051_04240, DN051_09100, DN051_24550, DN051_25855, DN051_36620.
Glycine <=> L-Serine. 5,10-Methylenetetrahydrofolate + Glycine + H2O <=> Tetrahydrofolate + L-Serine (R00945, EC 2.1.2.1). Catalysed by glycine hydroxymethyltransferase: DN051_12920, DN051_13390, DN051_16210.
Prunasin => Mandelonitrile. Prunasin + H2O <=> Mandelonitrile + D-Glucose (R02558, EC 3.2.1.21). Catalysed by beta-glucosidase: DN051_01280, DN051_26450; beta-glucosidase: DN051_04240, DN051_09100, DN051_24550, DN051_25855, DN051_36620.
Amygdalin => Prunasin. Prunasin + D-Glucose <=> Amygdalin + H2O (R02985, EC 3.2.1.21). Catalysed by beta-glucosidase: DN051_01280, DN051_26450; beta-glucosidase: DN051_04240, DN051_09100, DN051_24550, DN051_25855, DN051_36620.
Lotaustralin => (2R)-2-Hydroxy-2-methylbutanenitrile. Lotaustralin + H2O <=> (2R)-2-Hydroxy-2-methylbutanenitrile + beta-D-Glucose (R10039, EC 3.2.1.21). Catalysed by beta-glucosidase: DN051_01280, DN051_26450; beta-glucosidase: DN051_04240, DN051_09100, DN051_24550, DN051_25855, DN051_36620.
Linamarin => Acetone cyanohydrin. Linamarin + H2O <=> Acetone cyanohydrin + beta-D-Glucose (R10040, EC 3.2.1.21). Catalysed by beta-glucosidase: DN051_01280, DN051_26450; beta-glucosidase: DN051_04240, DN051_09100, DN051_24550, DN051_25855, DN051_36620.
